L-isoleucine biosynthesis in Amycolatopsis vancoresmycina DSM 44592

Class: Amino-acid biosynthesis. Proteins placed by automatic annotation (unreviewed entries).

Sub-pathway: 2-oxobutanoate from L-threonine
Step 1 of 1: threonine ammonia-lyase (EC 4.3.1.19). Genes: H480_03817 (R1GEZ7)
  L-threonine = 2-oxobutanoate + NH4(+) [RHEA:22108]

Sub-pathway: 2-oxobutanoate from pyruvate
Step 1 of 3: (R)-citramalate synthase (EC 2.3.3.21). Genes: H480_15022 (R1G8D4)
  pyruvate + acetyl-CoA + H2O = (3R)-citramalate + CoA + H(+) [RHEA:19045]

Sub-pathway: L-isoleucine from 2-oxobutanoate
Step 1 of 4: acetolactate synthase (EC 2.2.1.6). Genes: ilvH (H480_15077, R1G8G7), H480_15082 (R1IBA4)
  2 pyruvate + H(+) = (2S)-2-acetolactate + CO2 [RHEA:25249]
Step 2 of 4: ketol-acid reductoisomerase (NADP(+)) (EC 1.1.1.86); ketol-acid reductoisomerase [NAD(P)(+)] (EC 1.1.1.383). Genes: ilvC (H480_15072, R1G8E5)
  (2R)-2,3-dihydroxy-3-methylbutanoate + NADP(+) = (2S)-2-acetolactate + NADPH + H(+) [RHEA:22068]
  (2R,3R)-2,3-dihydroxy-3-methylpentanoate + NADP(+) = (S)-2-ethyl-2-hydroxy-3-oxobutanoate + NADPH + H(+) [RHEA:13493]
Step 3 of 4: dihydroxy-acid dehydratase (EC 4.2.1.9). Genes: ilvD (H480_11377, R1I7B6)
  (2R)-2,3-dihydroxy-3-methylbutanoate = 3-methyl-2-oxobutanoate + H2O [RHEA:24809]
  (2R,3R)-2,3-dihydroxy-3-methylpentanoate = (S)-3-methyl-2-oxopentanoate + H2O [RHEA:27694]
Step 3 of 4: dihydroxy-acid dehydratase (EC 4.2.1.9). Genes: ilvD (H480_15092, R1I579)
  (2R,3R)-2,3-dihydroxy-3-methylpentanoate = (S)-3-methyl-2-oxopentanoate + H2O [RHEA:27694]
  (2R)-2,3-dihydroxy-3-methylbutanoate = 3-methyl-2-oxobutanoate + H2O [RHEA:24809]
Step 4 of 4: branched-chain-amino-acid transaminase (EC 2.6.1.42). Genes: H480_11030 (R1GB04)
  L-leucine + 2-oxoglutarate = 4-methyl-2-oxopentanoate + L-glutamate [RHEA:18321]
  L-isoleucine + 2-oxoglutarate = (S)-3-methyl-2-oxopentanoate + L-glutamate [RHEA:24801]
  L-valine + 2-oxoglutarate = 3-methyl-2-oxobutanoate + L-glutamate [RHEA:24813]
Step 4 of 4: branched-chain-amino-acid transaminase (EC 2.6.1.42). Genes: H480_06613 (R1GDF7)
  L-isoleucine + 2-oxoglutarate = (S)-3-methyl-2-oxopentanoate + L-glutamate [RHEA:24801]
  L-leucine + 2-oxoglutarate = 4-methyl-2-oxopentanoate + L-glutamate [RHEA:18321]
  L-valine + 2-oxoglutarate = 3-methyl-2-oxobutanoate + L-glutamate [RHEA:24813]

Not placed at a step:
Other members. Genes: H480_42685 (R1FGL9)
